Urea cycle in Dokdonella fugitiva

Class: Nitrogen metabolism. Proteins placed by automatic annotation (unreviewed entries).

Sub-pathway: L-ornithine and urea from L-arginine
Step 1 of 1: arginase (EC 3.5.3.1). Genes: EV148_101628 (A0A4R2IHA1), FHW12_001799 (A0A839EV15)
  L-arginine + H2O = urea + L-ornithine [RHEA:20569]
